Organism: Actinomadura decatromicini. Proteins placed by automatic annotation (unreviewed entries).

Member: D-alanine--D-alanine ligase (EC 6.3.2.4). Genes: ddl (FXF68_22270, A0A5D3FK45), ddl (FXF68_14725, A0A5D3FPM9), ddl (FXF68_09040, A0A5D3FQZ9), vanA (FXF68_08595, A0A5D3FTX6)
  2 D-alanine + ATP = D-alanyl-D-alanine + ADP + phosphate + H(+) [RHEA:11224]
Member: UDP-N-acetylmuramate dehydrogenase (EC 1.3.1.98). Genes: murB (FXF68_25750, A0A5D3FG58)
  UDP-N-acetyl-alpha-D-muramate + NADP(+) = UDP-N-acetyl-3-O-(1-carboxyvinyl)-alpha-D-glucosamine + NADPH + H(+) [RHEA:12248]
Member: UDP-N-acetylmuramoyl-L-alanine--D-glutamate ligase (EC 6.3.2.9). Genes: murD (FXF68_19305, A0A5D3FG02)
  UDP-N-acetyl-alpha-D-muramoyl-L-alanine + D-glutamate + ATP = UDP-N-acetyl-alpha-D-muramoyl-L-alanyl-D-glutamate + ADP + phosphate + H(+) [RHEA:16429]
Member: UDP-N-acetylglucosamine 1-carboxyvinyltransferase (EC 2.5.1.7). Genes: murA (FXF68_41070, A0A5D3F4W5), murA (FXF68_07725, A0A5D3FSW9)
  phosphoenolpyruvate + UDP-N-acetyl-alpha-D-glucosamine = UDP-N-acetyl-3-O-(1-carboxyvinyl)-alpha-D-glucosamine + phosphate [RHEA:18681]
Member: UDP-N-acetylmuramate--L-alanine ligase (EC 6.3.2.8). Genes: murC (FXF68_19290, A0A5D3FIJ0)
  UDP-N-acetyl-alpha-D-muramate + L-alanine + ATP = UDP-N-acetyl-alpha-D-muramoyl-L-alanine + ADP + phosphate + H(+) [RHEA:23372]
Member: UDP-N-acetylmuramoyl-L-alanyl-D-glutamate--2,6-diaminopimelate ligase (EC 6.3.2.13). Genes: murE (FXF68_19320, A0A5D3FJG4)
  UDP-N-acetyl-alpha-D-muramoyl-L-alanyl-D-glutamate + meso-2,6-diaminopimelate + ATP = UDP-N-acetyl-alpha-D-muramoyl-L-alanyl-gamma-D-glutamyl-meso-2,6-diaminopimelate + ADP + phosphate + H(+) [RHEA:23676]
Member: peptidoglycan glycosyltransferase (EC 2.4.99.28). Genes: rodA (FXF68_00130, A0A5D3FW53)
  [GlcNAc-(1->4)-Mur2Ac(oyl-L-Ala-gamma-D-Glu-L-Lys-D-Ala-D-Ala)](n)-di-trans,octa-cis-undecaprenyl diphosphate + beta-D-GlcNAc-(1->4)-Mur2Ac(oyl-L-Ala-gamma-D-Glu-L-Lys-D-Ala-D-Ala)-di-trans,octa-cis-undecaprenyl diphosphate = [GlcNAc-(1->4)-Mur2Ac(oyl-L-Ala-gamma-D-Glu-L-Lys-D-Ala-D-Ala)](n+1)-di-trans,octa-cis-undecaprenyl diphosphate + di-trans,octa-cis-undecaprenyl diphosphate + H(+) [RHEA:23708]
Member: UDP-N-acetylmuramoyl-tripeptide--D-alanyl-D-alanine ligase (EC 6.3.2.10). Genes: murF (FXF68_19315, A0A5D3FI82)
  D-alanyl-D-alanine + UDP-N-acetyl-alpha-D-muramoyl-L-alanyl-gamma-D-glutamyl-meso-2,6-diaminopimelate + ATP = UDP-N-acetyl-alpha-D-muramoyl-L-alanyl-gamma-D-glutamyl-meso-2,6-diaminopimeloyl-D-alanyl-D-alanine + ADP + phosphate + H(+) [RHEA:28374]
Member: phospho-N-acetylmuramoyl-pentapeptide-transferase (EC 2.7.8.13). Genes: mraY (FXF68_19310, A0A5D3FIK8)
  UDP-N-acetyl-alpha-D-muramoyl-L-alanyl-gamma-D-glutamyl-meso-2,6-diaminopimeloyl-D-alanyl-D-alanine + di-trans,octa-cis-undecaprenyl phosphate = di-trans,octa-cis-undecaprenyl diphospho-N-acetyl-alpha-D-muramoyl-L-alanyl-D-glutamyl-meso-2,6-diaminopimeloyl-D-alanyl-D-alanine + UMP [RHEA:28386]
Member: undecaprenyldiphospho-muramoylpentapeptide beta-N-acetylglucosaminyltransferase (EC 2.4.1.227). Genes: murG (FXF68_19295, A0A5D3FKY7), murG (FXF68_08580, A0A5D3FQQ9)
  di-trans,octa-cis-undecaprenyl diphospho-N-acetyl-alpha-D-muramoyl-L-alanyl-D-glutamyl-meso-2,6-diaminopimeloyl-D-alanyl-D-alanine + UDP-N-acetyl-alpha-D-glucosamine = di-trans,octa-cis-undecaprenyl diphospho-[N-acetyl-alpha-D-glucosaminyl-(1->4)]-N-acetyl-alpha-D-muramoyl-L-alanyl-D-glutamyl-meso-2,6-diaminopimeloyl-D-alanyl-D-alanine + UDP + H(+) [RHEA:31227]
Member: lipid II isoglutaminyl synthase (glutamine-hydrolyzing) (EC 6.3.5.13); glutaminase (EC 3.5.1.2). Genes: gatD (FXF68_37025, A0A5D3F7Q6)
  beta-D-GlcNAc-(1->4)-Mur2Ac(oyl-L-Ala-gamma-D-Glu-L-Lys-D-Ala-D-Ala)-di-trans,octa-cis-undecaprenyl diphosphate + L-glutamine + ATP + H2O = beta-D-GlcNAc-(1->4)-Mur2Ac(oyl-L-Ala-D-isoglutaminyl-L-Lys-D-Ala-D-Ala)-di-trans,octa-cis-undecaprenyl diphosphate + L-glutamate + ADP + phosphate + H(+) [RHEA:57928]
  L-glutamine + H2O = L-glutamate + NH4(+) [RHEA:15889]
Member: lipid II isoglutaminyl synthase (glutamine-hydrolyzing) (EC 6.3.5.13). Genes: murT (FXF68_37020, A0A5D3F6R1)
  beta-D-GlcNAc-(1->4)-Mur2Ac(oyl-L-Ala-gamma-D-Glu-L-Lys-D-Ala-D-Ala)-di-trans,octa-cis-undecaprenyl diphosphate + L-glutamine + ATP + H2O = beta-D-GlcNAc-(1->4)-Mur2Ac(oyl-L-Ala-D-isoglutaminyl-L-Lys-D-Ala-D-Ala)-di-trans,octa-cis-undecaprenyl diphosphate + L-glutamate + ADP + phosphate + H(+) [RHEA:57928]
  beta-D-GlcNAc-(1->4)-Mur2Ac(oyl-L-Ala-gamma-D-Glu-L-Lys-D-Ala-D-Ala)-di-trans,octa-cis-undecaprenyl diphosphate + ATP = beta-D-GlcNAc-(1->4)-Mur2Ac(oyl-L-Ala-gamma-D-O-P-Glu-L-Lys-D-Ala-D-Ala)-di-trans,octa-cis-undecaprenyl diphosphate + ADP [RHEA:59488]
  beta-D-GlcNAc-(1->4)-Mur2Ac(oyl-L-Ala-gamma-D-O-P-Glu-L-Lys-D-Ala-D-Ala)-di-trans,octa-cis-undecaprenyl diphosphate + NH4(+) = beta-D-GlcNAc-(1->4)-Mur2Ac(oyl-L-Ala-D-isoglutaminyl-L-Lys-D-Ala-D-Ala)-di-trans,octa-cis-undecaprenyl diphosphate + phosphate + H(+) [RHEA:57932]
Other members. Genes: FXF68_37795 (A0A5D3F3F4), FXF68_37790 (A0A5D3F5N8), FXF68_32475 (A0A5D3FAN6), FXF68_20125 (A0A5D3FHT8), FXF68_19785 (A0A5D3FIR9), FXF68_10240 (A0A5D3FSW7), FXF68_10885 (A0A5D3FTU1), murJ (FXF68_09085, A0A5D3FU03)

Pathway: peptidoglycan biosynthesis (cell wall biogenesis) in Actinomadura decatromicini.
